Organism: Fundicoccus ignavus. Proteins placed by automatic annotation (unreviewed entries).

Sub-pathway: L-threonine from L-aspartate
Step 1 of 5: aspartate kinase (EC 2.7.2.4). Genes: GIY09_10315 (A0A6I2GLW9)
  L-aspartate + ATP = 4-phospho-L-aspartate + ADP [RHEA:23776]
Step 2 of 5: aspartate-semialdehyde dehydrogenase (EC 1.2.1.11). Genes: asd (GIY09_05875, A0A6I2GFD7)
  L-aspartate 4-semialdehyde + phosphate + NADP(+) = 4-phospho-L-aspartate + NADPH + H(+) [RHEA:24284]
Step 3 of 5: homoserine dehydrogenase (EC 1.1.1.3). Genes: GIY09_10320 (A0A6I2GEI9)
  L-homoserine + NADP(+) = L-aspartate 4-semialdehyde + NADPH + H(+) [RHEA:15761]
Step 4 of 5: homoserine kinase (EC 2.7.1.39). Genes: thrB (GIY09_10325, A0A6I2GL08)
  L-homoserine + ATP = O-phospho-L-homoserine + ADP + H(+) [RHEA:13985]

Pathway: L-threonine biosynthesis (amino-acid biosynthesis) in Fundicoccus ignavus.
